Organism: Manihot esculenta
Source: CassavaCyc table of unknown date (computationally predicted pathway/genome database)

Reactions in order:
1. L-phenylalanine => trans-cinnamate + ammonium (EC 4.3.1.25, 4.3.1.24)
   enzyme: phenylalanine ammonia-lyase, encoded by Manes.04G018000, Manes.07G098700, Manes.08G008400, Manes.09G063700, Manes.10G047500, Manes.16G098200
2. trans-cinnamate + coenzyme A + ATP => (E)-cinnamoyl-CoA + AMP + diphosphate (EC 6.2.1)
   enzyme: cinnamate:CoA ligase, encoded by Manes.01G124400, Manes.01G153500, Manes.02G082000, Manes.02G083700, Manes.02G112300, Manes.05G134100, Manes.18G109600, Manes.18G109700
3. (S)-3-hydroxy-3-phenylpropanoyl-CoA <=> (E)-cinnamoyl-CoA + H2O (EC 4.2.1.17)
   no enzyme is linked to this step in the database
4. (S)-3-hydroxy-3-phenylpropanoyl-CoA => benzaldehyde + acetyl-CoA
   no enzyme is linked to this step in the database
5. benzaldehyde + H2O + NAD+ <=> benzoate + NADH + 2 H+ (EC 1.2.1.28)
   enzyme: benzaldehyde dehydrogenase, encoded by Manes.12G030100, Manes.17G123000, Manes.13G031200
   enzyme: benzaldehyde dehydrogenase (NAD(+)), encoded by Manes.18G079000, Manes.18G078900, Manes.16G117200, Manes.15G004800, Manes.14G067600, Manes.11G018400, Manes.04G146300, Manes.02G165200, Manes.02G100300, Manes.16G117300, Manes.14G002200, Manes.11G017900, Manes.11G017800, Manes.06G165200

Genes (31): Manes.04G018000, Manes.07G098700, Manes.08G008400, Manes.09G063700, Manes.10G047500, Manes.16G098200, Manes.01G124400, Manes.01G153500, Manes.02G082000, Manes.02G083700, Manes.02G112300, Manes.05G134100, Manes.18G109600, Manes.18G109700, Manes.12G030100, Manes.17G123000, Manes.18G079000, Manes.18G078900, Manes.16G117200, Manes.15G004800, Manes.14G067600, Manes.13G031200, Manes.11G018400, Manes.04G146300, Manes.02G165200, Manes.02G100300, Manes.16G117300, Manes.14G002200, Manes.11G017900, Manes.11G017800, Manes.06G165200

Pathway name: "benzoate biosynthesis III (CoA-dependent, non-β-oxidative)"

Identifier: PWY-6446
Synonyms: benzoic acid biosynthesis; benzoate biosynthesis III (CoA-dependent, β-oxidative-independent)
Pathway class: Benzoate Biosynthesis
Sub-pathways: trans-cinnamoyl-CoA biosynthesis
Linked pathways: L-phenylalanine -> L-phenylalanine biosynthesis II

Summary (from the reference record of this pathway):
General Background Benzoate is derived from the phenylpropanoid biosynthesis pathway. A subset of the benzoate-derived compounds, such as phenylethylbenzoate, benzylbenzoate methylbenzoate, are volatile and are often important constituents of floral scents [PMID 15286288, 12884048, 12226525, 12361714]. In addition, salicylic acid (SA) and methylsalicylate (MeSA) contribute significantly to plant defense signaling [PMID 19400653] and benzoate-derived secondary metabolites, such as xanthones [PMID 20156171, 19384730], may also help to protect plants from attack [PMID 16600669]. An important step in the creation of these volatile compounds is the shortening of the 3-carbon side-chain present on trans-cinnamic acid. At least three different biosynthetic routes for volatile benzenoid biosynthesis have been proposed and there is evidence that a subset of the different pathways may operate in individual species. For example, Petunia x hybrida has at least two pathways present (beta-oxidative, CoA-dependent and "non-beta-oxidative, non-CoA-dependent), whereas cucumber (Cucumis sativus) and Nicotiana attenuata seem to lack the "non-oxidative" variant [PMID 11219576]. Meanwhile, this pathway, a hybrid between the other two, exists in Hypericum androsaemum. A greater understanding of the metabolic pathways involved in benzenoid biosynthesis may contribute to genetic engineering efforts aimed at altering floral scents [PMID 17234289], modifying SA-based defense responses, or changing the levels of other secondary defense metabolites and pigment compounds, such as xanthones [PMID 11882941], that derive from this pathway. About This Pathway In this benzoate biosynthesis variant, the removal of the 2-carbon unit from the side chain is accomplished by adding a water across the double bond in (E)-cinnamoyl-CoA and then removing acetyl-CoA. Thus, this pathway is CoA-dependent but does not involve the other enzymatic steps associated with β-oxidation [PMID 11882941]. Although all enzymatic activities associated with all of the steps in this pathway have been observed experimentally in Hypericum androsaemum, none of the genes encoding the enzymes have been cloned to date [PMID 11882941]. The activity of several enzymes in this pathway appears to be up-regulated by methyl jasmonate and precedes a rise in the production of xanthones, a class of secondary metabolites made in Hypericum androsaemum [PMID 11882941].
